lipid IVA biosynthesis

Organism: Kalanchoe laxiflora
Source: KlaxifloraCyc enzyme list, placed on PMN pathways by enzyme name (computationally predicted pathway/genome database)

Identifier: NAGLIPASYN-PWY
Synonyms: lipid-A-precursor biosynthesis (E. coli)
Pathway class: Lipid IVA Biosynthesis
Linked pathways: UDP-N-acetyl-α-D-glucosamine -> UDP-N-acetyl-D-glucosamine biosynthesis I; lipid IVA (E. coli) -> Kdo transfer to lipid IVA I; a (3R)-3-hydroxytetradecanoyl-[acp] -> palmitate biosynthesis II (bacteria and plants)
Evidence in the reference record: experimental

Summary (from the reference record of this pathway):
Lipid A is a major cell envelop component of Gram-negative bacteria. There is no evidence of existence of lipid A in plants. However many gene homologous of the pathway have been identified from the Arabidopsis genome. It suggests that plants may use a similar pathway in synthesizing structural-similar compounds.

Steps:
1. UDP-N-acetyl-α-D-glucosamine + a (3R)-3-hydroxytetradecanoyl-[acp] => UDP-3-O-[(3R)-3-hydroxymyristoyl]-N-acetyl-α-D-glucosamine + a soluble [acyl-carrier protein] (EC 2.3.1.129; UDPNACETYLGLUCOSAMACYLTRANS-RXN)
   enzyme: UDP-N-acetylglucosamine acyltransferase, encoded by Kalax.0005s0098, Kalax.0649s0020
2. UDP-3-O-[(3R)-3-hydroxymyristoyl]-N-acetyl-α-D-glucosamine + H2O => UDP-3-O-[(3R)-3-hydroxymyristoyl]-α-D-glucosamine + acetate (EC 3.5.1.108; UDPACYLGLCNACDEACETYL-RXN)
   enzyme: UDP-3-O-acyl-N-acetylglucosamine deacetylase, encoded by Kalax.0678s0011, Kalax.0388s0018, Kalax.0097s0101, Kalax.0348s0032
3. a (3R)-3-hydroxytetradecanoyl-[acp] + UDP-3-O-[(3R)-3-hydroxymyristoyl]-α-D-glucosamine => UDP-2-N,3-O-bis[(3R)-3-hydroxytetradecanoyl]-α-D-glucosamine + a soluble [acyl-carrier protein] + H+ (EC 2.3.1.191; UDPHYDROXYMYRGLUCOSAMNACETYLTRANS-RXN)
   enzyme: UDP-3-O-(3-hydroxymyristoyl)glucosamine N-acyltransferase, encoded by Kalax.0467s0009, Kalax.0399s0046
4. H2O + UDP-2-N,3-O-bis[(3R)-3-hydroxytetradecanoyl]-α-D-glucosamine => 2 H+ + lipid X (E. coli) + UMP (EC 3.6.1.54; LIPIDXSYNTHESIS-RXN)
   enzyme: UDP-2,3-diacylglucosamine diphosphatase, encoded by Kalax.0586s0014, Kalax.0586s0015, Kalax.0079s0059
5. lipid X (E. coli) + UDP-2-N,3-O-bis[(3R)-3-hydroxytetradecanoyl]-α-D-glucosamine => lipid A disaccharide (E. coli) + UDP + H+ (EC 2.4.1.182; LIPIDADISACCHARIDESYNTH-RXN)
   enzyme: lipid A disaccharide synthase, encoded by Kalax.0281s0031, Kalax.0498s0021
6. lipid A disaccharide (E. coli) + ATP => lipid IVA (E. coli) + ADP + H+ (EC 2.7.1.130; TETRAACYLDISACC4KIN-RXN)
   enzyme: tetraacyldisaccharide 4'-kinase, encoded by Kalax.0017s0148

Genes (14): Kalax.0005s0098, Kalax.0649s0020, Kalax.0678s0011, Kalax.0388s0018, Kalax.0097s0101, Kalax.0348s0032, Kalax.0467s0009, Kalax.0399s0046, Kalax.0586s0014, Kalax.0586s0015, Kalax.0079s0059, Kalax.0281s0031, Kalax.0498s0021, Kalax.0017s0148
